EMBL GEMs Acetobacter senegalensis 108B: Aromatic Acid Breakdown
Organism: Acetobacter senegalensis 108B
3 reactions and 3 genes.
The model file names no subsystems; reactions are grouped by the subsystem or pathway that their identifiers have in BiGG, VMH, KEGG or MetaCyc, so a group may be only a fragment of its pathway.

- H+ [periplasm] + 3 Hydroxyphenylacetic acid [periplasm] => H+ [cytosol] + 3 Hydroxyphenylacetic acid [cytosol]. HPA permease, no gene assigned.
- H+ + NADH + O2 + 3 Hydroxyphenylacetic acid => H2O + NAD+ + 3-4-Dihydroxyphenylacetate in the cytosol. HPA monooxygenase (EC 1.14.14.9), encoded by ASN_RS05825 and ASN_RS05830.
- Phenylacetic acid [extracellular space] <=> Phenylacetic acid [periplasm]. Phenylacetic acid transport via outer membrane porin, encoded by ASN_RS15660.